# C5-Branched dibasic acid metabolism - Sphingobium indicum UT26S
KEGG pathway sjp00660
Organism: Sphingobium indicum UT26S (Prokaryotes > Bacteria > Alphaproteobacteria > Sphingobium)
The steps and any description are KEGG's general ones. This genome's genes are matched to them by orthology.
Class: Metabolism > Carbohydrate metabolism

[Isoleucine biosynthesis, pyruvate => 2-oxobutanoate (module M00535, partly present)]
Step 1: Pyruvate => (R)-2-Methylmalate. Reaction R07399. No gene is listed for this step.
Step 2: (R)-2-Methylmalate <=> 2-Methylmaleate. (R)-2-Methylmalate <=> 2-Methylmaleate + H2O (R03896, EC 4.2.1.35). Catalysed by 3-isopropylmalate/(R)-2-methylmalate dehydratase large subunit: leuC (SJA_C1-28290); 3-isopropylmalate/(R)-2-methylmalate dehydratase small subunit: leuD (SJA_C1-28270).
Step 3: 2-Methylmaleate <=> D-erythro-3-Methylmalate. 2-Methylmaleate + H2O <=> D-erythro-3-Methylmalate (R03898, EC 4.2.1.35). Catalysed by 3-isopropylmalate/(R)-2-methylmalate dehydratase large subunit: leuC; 3-isopropylmalate/(R)-2-methylmalate dehydratase small subunit: leuD.
Step 4: D-erythro-3-Methylmalate <=> 2-Oxobutanoate. 2-Oxobutanoate + CO2 + NADH + H+ <=> D-erythro-3-Methylmalate + NAD+ (R00994, EC 1.1.1.85). Catalysed by 3-isopropylmalate dehydrogenase: leuB (SJA_C1-22380).

[Further reactions]
Pyruvate => Parapyruvate. Parapyruvate <=> 2 Pyruvate (R00008, EC 4.1.3.17). Catalysed by 4-hydroxy-4-methyl-2-oxoglutarate aldolase: SJA_C1-02160, SJA_C1-02330.
Pyruvate => (S)-2-Acetolactate. (S)-2-Acetolactate + CO2 <=> 2 Pyruvate (R00226, EC 2.2.1.6). Catalysed by acetolactate synthase I/II/III large subunit: ilvB (SJA_C1-14640); acetolactate synthase I/III small subunit: ilvH (SJA_C1-14620).
Itaconate <=> Itaconyl-CoA. ATP + Itaconate + CoA <=> ADP + Orthophosphate + Itaconyl-CoA (R02404, EC 6.2.1.5). Catalysed by succinyl-CoA synthetase alpha subunit: sucD (SJA_C1-24330); succinyl-CoA synthetase beta subunit: sucC (SJA_C1-11590).
